PlantSEED subsystem: Melibiose degradation

Organism: Eucalyptus grandis. PlantSEED functional roles with their genes and reactions; genes were assigned by protein similarity to curated Arabidopsis enzymes.

Alpha-galactosidase (EC 3.2.1.22)
  genes: Eucgr.H00669.1, Eucgr.G02615.1, Eucgr.D00664.1, Eucgr.G02617.1, Eucgr.J00326.1, Eucgr.J00325.1, Eucgr.G03128.1, Eucgr.J00127.1
  H2O + Melibiose <=> beta-D-Glucose + alpha-D-Galactose

Class: Carbohydrates

MetaCyc pathways covered: melibiose degradation